Organism: Leptospira saintgironsiae. Proteins placed by automatic annotation (unreviewed entries).

Other members. Genes: CH362_16000 (A0A2M9Y8Z5)

Pathway: fatty acid beta-oxidation (lipid metabolism) in Leptospira saintgironsiae.
